Glycogen biosynthesis in Aspergillus sergii

Class: Glycan biosynthesis. Proteins placed by automatic annotation (unreviewed entries).

Member: glycogen(starch) synthase (EC 2.4.1.11). Genes: BDV39DRAFT_167357 (A0A5N6XKM7)
  [(1->4)-alpha-D-glucosyl](n) + UDP-alpha-D-glucose = [(1->4)-alpha-D-glucosyl](n+1) + UDP + H(+) [RHEA:18549]
Other members. Genes: BDV39DRAFT_89218 (A0A5N6WZS5), BDV39DRAFT_171481 (A0A5N6X8G5)
